Organism: Lonicera japonica
Source: MapMan bin assignment (PLAZA 5.0)

Synthetase (1):
Lj2A677T24

Bifunctional dehydrogenase and cyclohydrolase (6):
Lj2A53G25, Lj1C33T2, Lj1C0T4, Lj2A1190G60, Lj1A346T33, Lj9A580T59

Synthetase (1):
Lj4A701T20

Reductase (1):
Lju124A8T11

Cycloligase (1):
Lj9A456T34

MapMan bin: Coenzyme metabolism > tetrahydrofolate metabolism > tetrahydrofolate (THF) interconversions
Identifier: 7.5.7
Parent bin: Coenzyme metabolism > tetrahydrofolate metabolism
Child terms with annotated genes: Coenzyme metabolism > tetrahydrofolate metabolism > tetrahydrofolate (THF) interconversions > 10-formyl-THF synthetase (1); Coenzyme metabolism > tetrahydrofolate metabolism > tetrahydrofolate (THF) interconversions > bifunctional 5,10-methylene-THF dehydrogenase and 5,10-methenyl-THF cyclohydrolase (6); Coenzyme metabolism > tetrahydrofolate metabolism > tetrahydrofolate (THF) interconversions > 5,10-methenyl-THF synthetase (1); Coenzyme metabolism > tetrahydrofolate metabolism > tetrahydrofolate (THF) interconversions > 5,10-methylene-THF reductase (1); Coenzyme metabolism > tetrahydrofolate metabolism > tetrahydrofolate (THF) interconversions > 5-formyl-THF cycloligase (1)
